Glycosylphosphatidylinositol (GPI)-anchor biosynthesis - Aspergillus luchuensis
KEGG pathway aluc00563
Organism: Aspergillus luchuensis (Eukaryotes > Fungi > Ascomycetes > Eurotiomycetes)
Derived from the reference map by orthology, which does not show that the pathway is active here.
Class: Metabolism > Glycan biosynthesis and metabolism

[GPI-anchor biosynthesis, core oligosaccharide (module M00065, partly present)]
(1) 1-Phosphatidyl-D-myo-inositol => (GlcNAc)1 (Ino-P)1. UDP-N-acetyl-D-glucosamine + 1-Phosphatidyl-D-myo-inositol <=> UDP + G00143 (R05916, EC 2.4.1.198). Catalysed by phosphatidylinositol N-acetylglucosaminyltransferase subunit A: GPI3 (AKAW2_21031A); phosphatidylinositol N-acetylglucosaminyltransferase subunit H: AKAW2_10789A; phosphatidylinositol N-acetylglucosaminyltransferase subunit C: AKAW2_11140S; phosphatidylinositol N-acetylglucosaminyltransferase subunit Q: GPI1 (AKAW2_70301S); phosphatidylinositol N-acetylglucosaminyltransferase subunit P: AKAW2_70121A; dolichol phosphate-mannose biosynthesis regulatory protein: AKAW2_20634S.
(2) (GlcNAc)1 (Ino-P)1 => (GlcN)1 (Ino-P)1. G00143 + H2O <=> G00144 + Acetate (R05917, EC 3.5.1.89). Catalysed by N-acetylglucosaminylphosphatidylinositol deacetylase: GPI12 (AKAW2_41275A), AKAW2_81373S.
(3) (GlcN)1 (Ino-P)1 => (GlcN)1 (Ino(acyl)-P)1. G00144 + Palmitoyl-CoA <=> G00145 + CoA (R05918, EC 2.3.-.-). Catalysed by glucosaminylphosphatidylinositol acyltransferase: GWT1 (AKAW2_10326A).
(4) (GlcN)1 (Ino(acyl)-P)1 => (GlcN)1 (Ino(acyl)-P)1 (Man)1. Dolichyl phosphate D-mannose + G00145 <=> Dolichyl phosphate + G00146 (R05919, EC 2.4.1.-). Catalysed by GPI mannosyltransferase 1 subunit M: GPI14 (AKAW2_81141S).
(5) (GlcN)1 (Ino(acyl)-P)1 (Man)1 <=> (GlcN)1 (Ino(acyl)-P)1 (Man)2. G00146 + Dolichyl phosphate D-mannose <=> G13128 + Dolichyl phosphate (R12350, EC 2.4.1.-). Catalysed by GPI mannosyltransferase 2: GPI18_2 (AKAW2_51508A), GPI18_1 (AKAW2_30417S).
(6) (GlcN)1 (Ino(acyl)-P)1 (Man)2 <=> (GlcN)1 (Ino(acyl)-P)1 (Man)2 (EtN)1 (P)1. G13128 + Phosphatidylethanolamine <=> G00148 + 1,2-Diacyl-sn-glycerol (R12351, EC 2.7.-.-). Catalysed by GPI ethanolamine phosphate transferase 1: MCD4 (AKAW2_40780S).
(7) (GlcN)1 (Ino(acyl)-P)1 (Man)2 (EtN)1 (P)1 => (GlcN)1 (Ino(acyl)-P)1 (Man)3 (EtN)1 (P)1. Dolichyl phosphate D-mannose + G00148 <=> Dolichyl phosphate + G00149 (R05922, EC 2.4.1.-). Catalysed by GPI mannosyltransferase 3: GPI10 (AKAW2_51419A).
(8) (GlcN)1 (Ino(acyl)-P)1 (Man)3 (EtN)1 (P)1 => (GlcN)1 (Ino(acyl)-P)1 (Man)3 (EtN)2 (P)2. Phosphatidylethanolamine + G00149 <=> 1,2-Diacyl-sn-glycerol + G13044 (R08107, EC 2.7.-.-). Catalysed by GPI ethanolamine phosphate transferase 2/3 subunit F: GPI11 (AKAW2_71028S); GPI ethanolamine phosphate transferase 3 subunit O: GPI13_1 (AKAW2_40332A), GPI13_2 (AKAW2_51487A).
(9) (GlcN)1 (Ino(acyl)-P)1 (Man)3 (EtN)2 (P)2 => (GlcN)1 (Ino(acyl)-P)1 (Man)3 (EtN)3 (P)3. Phosphatidylethanolamine + G13044 <=> 1,2-Diacyl-sn-glycerol + G13152 (R12702, EC 2.7.-.-). Catalysed by GPI ethanolamine phosphate transferase 2/3 subunit F: GPI11; ethanolamine phosphate transferase 2 subunit G: LAS21 (AKAW2_60683S), AKAW2_11310S.

[GPI-anchor remodeling (module M00983, partly present)]
(1) C22970 => C22971. C22970 + H2O <=> C22971 + Hexadecanoic acid (R13398, EC 3.-.-.-). Catalysed by GPI inositol-deacylase: BST1 (AKAW2_11907S).
(2) C22971 => C22963. C22971 + H2O <=> C22963 + Ethanolamine phosphate (R13399, EC 3.1.-.-). Catalysed by ethanolamine phosphate phosphodiesterase: AKAW2_60350A.
(3) C22963 => C22964. C22963 + H2O <=> C22964 + Unsaturated fatty acid (R13394, EC 3.1.1.-). Catalysed by post-GPI attachment to proteins factor 3: AKAW2_31102S.
(4) C22964 => C22965. Reaction R13396. No gene is listed for this step.

[Further reactions]
Dolichyl phosphate D-mannose + (GlcN)1 (Ino(acyl)-P)1 (Man)3 (EtN)1 (P)1 => (GlcN)1 (Ino(acyl)-P)1 (Man)4 (EtN)1 (P)1. Dolichyl phosphate D-mannose + G00149 <=> Dolichyl phosphate + G00140 (R07129, EC 2.4.1.-). Catalysed by GPI mannosyltransferase 4: SMP3 (AKAW2_70812A).
(GlcN)1 (Ino(acyl)-P)1 (Man)4 (EtN)1 (P)1 + Phosphatidylethanolamine => (GlcN)1 (Ino(acyl)-P)1 (Man)4 (EtN)2 (P)2. Phosphatidylethanolamine + G00140 <=> 1,2-Diacyl-sn-glycerol + G00141 (R05923, EC 2.7.-.-). Catalysed by GPI ethanolamine phosphate transferase 2/3 subunit F: GPI11; GPI ethanolamine phosphate transferase 3 subunit O: GPI13_1, GPI13_2.
(GlcN)1 (Ino(acyl)-P)1 (Man)4 (EtN)2 (P)2 + Phosphatidylethanolamine => (GlcN)1 (Ino(acyl)-P)1 (Man)4 (EtN)3 (P)3. Phosphatidylethanolamine + G00141 <=> 1,2-Diacyl-sn-glycerol + G00151 (R05924, EC 2.7.-.-). Catalysed by GPI ethanolamine phosphate transferase 2/3 subunit F: GPI11; ethanolamine phosphate transferase 2 subunit G: LAS21, AKAW2_11310S.
C22972 => Hexadecanoic acid + C22966. C22972 + H2O <=> C22966 + Hexadecanoic acid (R12687, EC 3.-.-.-). Catalysed by GPI inositol-deacylase: BST1.

[Other genes on the map]
GAA1 (AKAW2_51863A): glycosyl phosphatidyl inositol protein transamidase complex subunit [K05289]
GPI17 (AKAW2_11365S): GPI transamidase component [K05291]
GPI16 (AKAW2_80603S): subunit of the glycosylphosphatidylinositol transamidase complex-like protein [K05292]
